Organism: Ananas comosus
Source: MapMan bin assignment (PLAZA 5.0)

Genes assigned to this bin (2):
- Aco012332
- Aco003796

MapMan bin: Protein biosynthesis > ribosome biogenesis > small ribosomal subunit (SSU) > SSU proteome > component RPS3a
Identifier: 17.1.3.1.4
Parent bin: Protein biosynthesis > ribosome biogenesis > small ribosomal subunit (SSU) > SSU proteome
